C-type lectin receptor signaling pathway - Strix uralensis (Ural owl)
KEGG pathway sura04625
Organism: Strix uralensis (Ural owl) (Eukaryotes > Animals > Birds > Strigiformes)
The steps and any description are KEGG's general ones. This genome's genes are matched to them by orthology.
Only part of this genome's gene assignments is listed here.
Class: Organismal Systems > Immune system

Interactions and regulation (reference wiring, genes placed by orthology)
  LSP1 indirectly activates HRAS group (HRAS, KRAS, NRAS, MRAS, RRAS2) by phosphorylation.
  HRAS group activates RAF1.
  RAF1 activates RELA by phosphorylation.
  RELA induces expression of IL12B/141942973 [IL12B] and 141935666 [IL1B].
  SYK activates PLCG2.
  SYK binds PTPN11/141953903 [PTPN11].
  SYK indirectly activates MAP3K14 by phosphorylation.
  PLCG2 activates D-myo-Inositol 1,4,5-trisphosphate and Diacylglycerol.
  D-myo-Inositol 1,4,5-trisphosphate activates ITPR1/ITPR2.
  MAP3K14 activates CHUK by phosphorylation.
  CHUK activates NFKB2 by phosphorylation.
  Calcium cation activates CALM2 group (CALM2, CALM1, CALML4, 141943658 [CALM]).
  CALM2 group activates PPP3CC group (PPP3CC, PPP3CA, PPP3CB, PPP3R1).
  PPP3CC group activates NFATC1/NFATC2/NFATC3 by dephosphorylation.
  NFATC1/NFATC2/NFATC3 induces expression of IL10, EGR2 and PTGS2.
  D-Mannose activates 141937235 [CLEC4L_M].
  141937235 [CLEC4L_M] binds LSP1.
  LSP1 binds ARHGEF12.
  LSP1 indirectly activates SRC.
  ARHGEF12 activates HRAS group and RHOA.
  RAF1 binds KSR1 and PLK3.
  RELA binds NFKB1.
  SRC activates RAF1 by phosphorylation.
  SYK activates CARD9.
  CARD9 binds BCL10.
  BCL10 binds MALT1.
  PRKCD activates MAPK1.
  PRKCD activates CARD9 by phosphorylation.
  MAPK1 indirectly activates Hydrogen peroxide/Hydroxyl radical.
  The complex of CARD9 + BCL10 + MALT1 activates CHUK/IKBKB, MAPK12 group (MAPK12, MAPK11, MAPK13, MAPK14), MAPK10/MAPK8/MAPK9 and MAPK1.
  MAPK1 activates JUN by phosphorylation.
  MAPK10/MAPK8/MAPK9 activates JUN by phosphorylation.
  MAPK12 group activates JUN by phosphorylation.
  CHUK/IKBKB phosphorylates NFKBIA.
  NFKBIA dissociates from the complex of NFKB1 + RELA.
  The complex of CARD9 + BCL10 + MALT1 activates CHUK/IKBKB, MAPK12 group, MAPK10/MAPK8/MAPK9 and MAPK1.
  CHUK/IKBKB phosphorylates NFKBIA.
  NFKBIA dissociates from the complex of NFKB1 + RELA.
  JUN induces expression of IL12B/141942973 [IL12B].
  The complex of NFKB1 + RELA induces expression of 141935666 [IL1B], IL6, IL12B/141942973 [IL12B] and IL10.
  L-Fucose activates 141937235 [CLEC4L_M].
  LSP1 binds CYLD.
  MAPKAPK2 activates LSP1 by phosphorylation.
  The complex of NFKB1 + RELA induces expression of IL6, IL10 and IL12B/141942973 [IL12B].
  The complex of NFKB1 + RELA induces expression of IL6 and 141935666 [IL1B].
  Mycobacterial trehalose dimycolate activates 141944789 [CLEC4E].
  D-Mannose activates 141944789 [CLEC4E].
  The complex of CARD9 + BCL10 + MALT1 activates CHUK/IKBKB.
  The complex of CARD9 + BCL10 + MALT1 indirectly activates PIK3CB group (PIK3CB, PIK3CA, PIK3CD, PIK3R2, PIK3R1, PIK3R3).
  PIK3CB group indirectly activates AKT2/AKT3/AKT1.
  AKT2/AKT3/AKT1 activates MDM2 by phosphorylation.
  CHUK/IKBKB phosphorylates NFKBIA.
  NFKBIA dissociates from the complex of NFKB1 + RELA.
  MDM2 binds IRF1.
  NFKB1 induces expression of IL10.
  NFKB1 represses expression of IL6 and IL12B/141942973 [IL12B].
  The complex of MDM2 + IRF1 represses expression of IL12B/141942973 [IL12B].
  The complex of CARD9 + BCL10 + MALT1 activates CHUK/IKBKB.
  NFKB1 binds RELA.
  The complex of NFKB1 + RELA induces expression of IL6, IL12B/141942973 [IL12B] and 141935666 [IL1B].

Genes
  PIK3CB (141947072): phosphatidylinositol-4,5-bisphosphate 3-kinase catalytic subunit alpha/beta/delta [K00922; EC 2.7.1.153]
  PIK3CA (141947428): phosphatidylinositol-4,5-bisphosphate 3-kinase catalytic subunit alpha/beta/delta [K00922; EC 2.7.1.153]
  PIK3CD (141954059): phosphatidylinositol-4,5-bisphosphate 3-kinase catalytic subunit alpha/beta/delta [K00922; EC 2.7.1.153]
  CALM2 (141941205): calmodulin [K02183]
  CALM1 (141943397): calmodulin [K02183]
  141943658: calmodulin [K02183]
  CALML4 (141948471): calmodulin [K02183]
  NFKB1 (141942819): nuclear factor NF-kappa-B p105 subunit [K02580]
  PIK3R2 (141935220): phosphoinositide-3-kinase regulatory subunit alpha/beta/delta [K02649]
  PIK3R1 (141938363): phosphoinositide-3-kinase regulatory subunit alpha/beta/delta [K02649]
  PIK3R3 (141946419): phosphoinositide-3-kinase regulatory subunit alpha/beta/delta [K02649]
  HRAS (141950234): GTPase HRas [K02833]
  PPP3CC (141935651): serine/threonine-protein phosphatase 2B catalytic subunit [K04348; EC 3.1.3.16]
  PPP3CA (141942817): serine/threonine-protein phosphatase 2B catalytic subunit [K04348; EC 3.1.3.16]
  PPP3CB (141945884): serine/threonine-protein phosphatase 2B catalytic subunit [K04348; EC 3.1.3.16]
  RAF1 (141947955): RAF proto-oncogene serine/threonine-protein kinase [K04366; EC 2.7.11.1]
  MAPK1 (141951439): mitogen-activated protein kinase 1/3 [K04371; EC 2.7.11.24]
  MAPK10 (141943059): mitogen-activated protein kinase 8/9/10 (c-Jun N-terminal kinase) [K04440; EC 2.7.11.24]
  MAPK8 (141945930): mitogen-activated protein kinase 8/9/10 (c-Jun N-terminal kinase) [K04440; EC 2.7.11.24]
  MAPK9 (141949913): mitogen-activated protein kinase 8/9/10 (c-Jun N-terminal kinase) [K04440; EC 2.7.11.24]
  MAPK12 (141944077): p38 MAP kinase [K04441; EC 2.7.11.24]
  MAPK11 (141944079): p38 MAP kinase [K04441; EC 2.7.11.24]
  MAPK13 (141954210): p38 MAP kinase [K04441; EC 2.7.11.24]
  MAPK14 (141954211): p38 MAP kinase [K04441; EC 2.7.11.24]
  MAPKAPK2 (141954240): mitogen-activated protein kinase-activated protein kinase 2 [K04443; EC 2.7.11.1]
  NFATC1 (141944238): nuclear factor of activated T-cells, cytoplasmic 1 [K04446]
  JUN (141946329): transcription factor AP-1 [K04448]
  AKT2 (141935972): RAC serine/threonine-protein kinase [K04456; EC 2.7.11.1]
  AKT3 (141941098): RAC serine/threonine-protein kinase [K04456; EC 2.7.11.1]
  AKT1 (141943503): RAC serine/threonine-protein kinase [K04456; EC 2.7.11.1]
  MAP3K14 (141953286): mitogen-activated protein kinase kinase kinase 14 [K04466; EC 2.7.11.25]
  CHUK (141945692): inhibitor of nuclear factor kappa-B kinase subunit alpha [K04467; EC 2.7.11.10]
  NFKB2 (141945902): nuclear factor of kappa light polypeptide gene enhancer in B-cells 2 [K04469]
  RHOA (141947826): Ras homolog gene family, member A [K04513]
  141935666: interleukin 1 beta [K04519]
  NFKBIA (141943291): NF-kappa-B inhibitor alpha [K04734]
  RELA (141939008): transcription factor p65 [K04735]
  ITPR1 (141947751): inositol 1,4,5-triphosphate receptor type 1 [K04958]
  ITPR2 (141944585): inositol 1,4,5-triphosphate receptor type 2 [K04959]
  IL6 (141940980): interleukin 6 [K05405]
  141942973: interleukin 12B [K05425]
  IL12B (141949814): interleukin 12B [K05425]
  IL10 (141954280): interleukin 10 [K05443]
  SRC (141951900): tyrosine-protein kinase Src [K05704; EC 2.7.10.2]
  SYK (141938035): spleen tyrosine kinase [K05855; EC 2.7.10.2]
  PLCG2 (141948618): phosphatidylinositol phospholipase C, gamma-2 [K05859; EC 3.1.4.11]
  PRKCD (141947884): novel protein kinase C delta type [K06068; EC 2.7.11.13]
  PPP3R1 (141941507): serine/threonine-protein phosphatase 2B regulatory subunit [K06268]
  141937235: C-type lectin domain family 4 member L/M [K06563]
  MDM2 (141944257): E3 ubiquitin-protein ligase Mdm2 [K06643; EC 2.3.2.27]
  IKBKB (141935800): inhibitor of nuclear factor kappa-B kinase subunit beta [K07209; EC 2.7.11.10]
  PTPN11 (141951434): tyrosine-protein phosphatase non-receptor type 11 [K07293; EC 3.1.3.48]
  141953903: tyrosine-protein phosphatase non-receptor type 11 [K07293; EC 3.1.3.48]
  BCL10 (141946511): B-cell CLL/lymphoma 10 [K07368]
  MALT1 (141937903): mucosa-associated lymphoid tissue lymphoma translocation protein 1 isoform X1 [K07369; EC 3.4.22.-]
  ARHGEF12 (141935185): Rho guanine nucleotide exchange factor 12 [K07532]
  KRAS (141944589): GTPase KRas [K07827]
  NRAS (141954378): GTPase NRas [K07828]
  RRAS2 (141950240): Ras-related protein R-Ras2 [K07830]
  MRAS (141945409): Ras-related protein M-Ras [K07831]
  CYLD (141948956): ubiquitin carboxyl-terminal hydrolase CYLD [K08601; EC 3.4.19.12]
  PLK3 (141946813): polo-like kinase 3 [K08862; EC 2.7.11.21]
  IRF1 (141949524): interferon regulatory factor 1 [K09444]
  141944789: C-type lectin domain family 4 member E [K10059]
  STAT1 (141945128): signal transducer and activator of transcription 1 [K11220]
  PTGS2 (141946881): prostaglandin-endoperoxide synthase 2 [K11987; EC 1.14.99.1]
  EGR2 (141945605): early growth response protein 2 [K12496]
  CARD9 (141953190): caspase recruitment domain-containing protein 9 [K12794]
  LSP1 (141950211): lymphocyte-specific protein 1 [K14957]
  KSR1 (141952444): kinase suppressor of Ras 1 [K14958]
  NFATC2 (141951676): nuclear factor of activated T-cells, cytoplasmic 2 [K17332]
  NFATC3 (141948617): nuclear factor of activated T-cells, cytoplasmic 3 [K17333]
